Organism: Mus musculus (translated from human by orthology)
Evidence: text mining, prediction, high-throughput screens or automatic expansion of pathway diagrams; not curated as such by hand

Text-mined or predicted regulation:
Transcription factors without a cited paper, each regulates transcription of [this gene product]: Atf3, E2f6, Jund, Max, Nrf1 [ENCODE-proximal]; Ctcf, Ets1, Fos, Gata2, Gata3, Mitf, Tfap2c [PAZAR, DoRothEA confidence D]; E2f4 [JASPAR, PAZAR, DoRothEA confidence C]; Irf9, Zfp644 [ReMap, DoRothEA confidence D]

Target: Acad9
Identifier: Q8JZN5
Protein name: Complex I assembly factor ACAD9, mitochondrial